Organism: Akanthomyces lecanii. Proteins placed by automatic annotation (unreviewed entries).

Sub-pathway: UDP-alpha-D-glucuronate from UDP-alpha-D-glucose
Step 1 of 1: UDP-glucose 6-dehydrogenase (EC 1.1.1.22). Genes: LLEC1_07457 (A0A179ICB8)
  UDP-alpha-D-glucose + 2 NAD(+) + H2O = UDP-alpha-D-glucuronate + 2 NADH + 3 H(+) [RHEA:23596]

Pathway: UDP-alpha-D-glucuronate biosynthesis (nucleotide-sugar biosynthesis) in Akanthomyces lecanii.
